Gut microbiome atlas model msp_1177: Folate biosynthesis
Organism: unclassified Ruminococcaceae (metagenomic species pangenome msp_1177)
4 reactions.
The model file names no subsystems; reactions are grouped by the subsystem or pathway that their identifiers have in BiGG, VMH, KEGG or MetaCyc, so a group may be only a fragment of its pathway.

reaction | equation | compartment | EC | gene rule | PMID
2-Amino-4-hydroxy-6-(D-erythro-1,2,3-trihydroxypropyl)-7,8- | Dihydroneopterin <-> Glycolaldehyde + 6-hydroxymethyl dihydropterin | cytosol | 4.1.2.25 | - | -
2-Amino-4-hydroxy-6-hydroxymethyl-7,8-dihydropteridine:4- | ABEE + 6-hydroxymethyl dihydropterin -> H2O + Dihydropteroate | cytosol | 2.5.1.15 | - | -
ATP:2-amino-4-hydroxy-6-hydroxymethyl-7,8-dihydropteridine | ATP + 6-hydroxymethyl dihydropterin -> AMP + 2-Amino-4-hydroxy-6-hydroxymethyl-7-8-dihydropteridinediphosphate | cytosol | 2.7.6.3 | - | -
2-Amino-4-hydroxy-6-hydroxymethyl-7,8-dihydropteridine- | ABEE + 2-Amino-4-hydroxy-6-hydroxymethyl-7-8-dihydropteridinediphosphate -> PPi + Dihydropteroate | cytosol | 2.5.1.15 | - | -